Oxidative phosphorylation in Qipengyuania atrilutea

Class: Energy metabolism. Proteins placed by automatic annotation (unreviewed entries).

Member: cytochrome-c oxidase (EC 7.1.1.9). Genes: ctaD (HUV48_11345, A0A850H608)
  4 Fe(II)-[cytochrome c] + O2 + 8 H(+)(in) = 4 Fe(III)-[cytochrome c] + 2 H2O + 4 H(+)(out) [RHEA:11436]
